Organism: Physcomitrella patens
Source: MossCyc enzyme list, placed on PMN pathways by enzyme name (computationally predicted pathway/genome database)
The source copy stores no step order; order and directions below are inferred from shared metabolites.

Reaction steps:
1. GDP-β-L-gulose <=> GDP-α-D-mannose (EC 5.1.3)
   no enzyme is linked to this step in the database
2. GDP-α-D-mannose <=> GDP-β-L-galactose (EC 5.1.3.18)
   enzyme: GDP-D-mannose:GDP-L-gulose epimerase, encoded by Pp3c2_7940, Pp3c23_6850, Pp3c17_15920, Pp3c1_30660, Pp3c3_10859

Genes (5): Pp3c2_7940, Pp3c23_6850, Pp3c17_15920, Pp3c1_30660, Pp3c3_10859

The pathway described above is: GDP-L-galactose biosynthesis

Identifier: PWY-5115
Pathway class: GDP-sugar Biosynthesis
Linked pathways: GDP-α-D-mannose -> GDP-mannose biosynthesis; GDP-β-L-galactose -> L-ascorbate biosynthesis I (L-galactose pathway)
Evidence in the reference record: computational

Summary (from the reference record of this pathway):
General Information: GDP-L-galactose is a nucleotide-sugar that is used as biosynthetic precursor of L-galactosyl residues in polysaccharides and oligosaccharides in plants [PMID 15134748, 14991405]. The L-galactosyl residues of cell wall polysaccharides, as well as those of glycoproteins only represent relatively minor components of those compounds, which helps explain the relative scarcity of information available concerning their biosynthesis. Importantly, GDP-L-galactose is also used in L-ascorbate biosynthesis I (L-galactose pathway) in plants. Enzymatic steps: The key enzyme for the conversion of GDP-D-mannose to GDP-L-galactose is the bifunctional GDP-D-mannose 3",5"-epimerase (GME) which catalyzes the reversible, dual epimerization of GDP-D-mannose into both GDP-L-galactose and GDP-L-gulose [PMID 12954627, 16413588].
